Coenzyme A biosynthesis in Methylomonas denitrificans

Class: Cofactor biosynthesis. Proteins placed by automatic annotation (unreviewed entries).

Sub-pathway: CoA from (R)-pantothenate
Step 1 of 5: pantothenate kinase (EC 2.7.1.33). Genes: coaX (JT25_000240, A0A140E3F3)
  (R)-pantothenate + ATP = (R)-4'-phosphopantothenate + ADP + H(+) [RHEA:16373]
Step 3 of 5: phosphopantothenoylcysteine decarboxylase (EC 4.1.1.36); phosphopantothenate--cysteine ligase (CTP) (EC 6.3.2.5). Genes: coaBC (JT25_013405, A0A126T5W6)
  N-[(R)-4-phosphopantothenoyl]-L-cysteine + H(+) = (R)-4'-phosphopantetheine + CO2 [RHEA:16793]
  (R)-4'-phosphopantothenate + L-cysteine + CTP = N-[(R)-4-phosphopantothenoyl]-L-cysteine + CMP + diphosphate + H(+) [RHEA:19397]
Step 4 of 5: pantetheine-phosphate adenylyltransferase (EC 2.7.7.3). Genes: coaD (JT25_007740, A0A126T3Q9)
  (R)-4'-phosphopantetheine + ATP + H(+) = 3'-dephospho-CoA + diphosphate [RHEA:19801]
Step 5 of 5: dephospho-CoA kinase (EC 2.7.1.24). Genes: coaE (JT25_007415, A0A126T2L0)
  3'-dephospho-CoA + ATP = ADP + CoA + H(+) [RHEA:18245]
